MapMan bin: Nucleotide metabolism > purines > catabolism > S-allantoin synthase (TTL)
Species: Vanilla planifolia
Database: MapMan bin assignment (PLAZA 5.0)
Identifier: 6.1.5.6
Parent bin: Nucleotide metabolism > purines > catabolism

Genes assigned to this bin (1):
- HPP92_028001
